Organism: Bradymonas sediminis. Proteins placed by automatic annotation (unreviewed entries).

Member: D-alanine--D-alanine ligase (EC 6.3.2.4). Genes: ddl (DN745_09310, A0A2Z4FKK7)
  2 D-alanine + ATP = D-alanyl-D-alanine + ADP + phosphate + H(+) [RHEA:11224]
Member: UDP-N-acetylmuramate dehydrogenase (EC 1.3.1.98). Genes: murB (DN745_05010, A0A2Z4FII7)
  UDP-N-acetyl-alpha-D-muramate + NADP(+) = UDP-N-acetyl-3-O-(1-carboxyvinyl)-alpha-D-glucosamine + NADPH + H(+) [RHEA:12248]
Member: glutamate racemase (EC 5.1.1.3). Genes: murI (DN745_17915, A0A2Z4FQM8)
  L-glutamate = D-glutamate [RHEA:12813]
Member: UDP-N-acetylmuramoyl-L-alanine--D-glutamate ligase (EC 6.3.2.9). Genes: murD (DN745_03235, A0A2Z4FHE3)
  UDP-N-acetyl-alpha-D-muramoyl-L-alanine + D-glutamate + ATP = UDP-N-acetyl-alpha-D-muramoyl-L-alanyl-D-glutamate + ADP + phosphate + H(+) [RHEA:16429]
Member: UDP-N-acetylglucosamine 1-carboxyvinyltransferase (EC 2.5.1.7). Genes: murA (DN745_05190, A0A2Z4FJ73)
  phosphoenolpyruvate + UDP-N-acetyl-alpha-D-glucosamine = UDP-N-acetyl-3-O-(1-carboxyvinyl)-alpha-D-glucosamine + phosphate [RHEA:18681]
Member: UDP-N-acetylmuramate--L-alanine ligase (EC 6.3.2.8). Genes: murC (DN745_03230, A0A2Z4FHN1)
  UDP-N-acetyl-alpha-D-muramate + L-alanine + ATP = UDP-N-acetyl-alpha-D-muramoyl-L-alanine + ADP + phosphate + H(+) [RHEA:23372]
Member: UDP-N-acetylmuramoyl-L-alanyl-D-glutamate--2,6-diaminopimelate ligase (EC 6.3.2.13); UDP-N-acetylmuramoyl-tripeptide--D-alanyl-D-alanine ligase (EC 6.3.2.10). Genes: murF (DN745_09330, A0A2Z4FKM7)
  UDP-N-acetyl-alpha-D-muramoyl-L-alanyl-D-glutamate + meso-2,6-diaminopimelate + ATP = UDP-N-acetyl-alpha-D-muramoyl-L-alanyl-gamma-D-glutamyl-meso-2,6-diaminopimelate + ADP + phosphate + H(+) [RHEA:23676]
  D-alanyl-D-alanine + UDP-N-acetyl-alpha-D-muramoyl-L-alanyl-gamma-D-glutamyl-meso-2,6-diaminopimelate + ATP = UDP-N-acetyl-alpha-D-muramoyl-L-alanyl-gamma-D-glutamyl-meso-2,6-diaminopimeloyl-D-alanyl-D-alanine + ADP + phosphate + H(+) [RHEA:28374]
Member: peptidoglycan glycosyltransferase (EC 2.4.99.28). Genes: DN745_10455 (A0A2Z4FL56), DN745_10710 (A0A2Z4FLF9), pbpC (DN745_10185, A0A2Z4FLY7), pbpC (DN745_12160, A0A2Z4FM61)
  [GlcNAc-(1->4)-Mur2Ac(oyl-L-Ala-gamma-D-Glu-L-Lys-D-Ala-D-Ala)](n)-di-trans,octa-cis-undecaprenyl diphosphate + beta-D-GlcNAc-(1->4)-Mur2Ac(oyl-L-Ala-gamma-D-Glu-L-Lys-D-Ala-D-Ala)-di-trans,octa-cis-undecaprenyl diphosphate = [GlcNAc-(1->4)-Mur2Ac(oyl-L-Ala-gamma-D-Glu-L-Lys-D-Ala-D-Ala)](n+1)-di-trans,octa-cis-undecaprenyl diphosphate + di-trans,octa-cis-undecaprenyl diphosphate + H(+) [RHEA:23708]
Member: UDP-N-acetylmuramoyl-tripeptide--D-alanyl-D-alanine ligase (EC 6.3.2.10); alanine racemase (EC 5.1.1.1). Genes: alr (DN745_17155, A0A2Z4FPX1)
  D-alanyl-D-alanine + UDP-N-acetyl-alpha-D-muramoyl-L-alanyl-gamma-D-glutamyl-meso-2,6-diaminopimelate + ATP = UDP-N-acetyl-alpha-D-muramoyl-L-alanyl-gamma-D-glutamyl-meso-2,6-diaminopimeloyl-D-alanyl-D-alanine + ADP + phosphate + H(+) [RHEA:28374]
  L-alanine = D-alanine [RHEA:20249]
Member: phospho-N-acetylmuramoyl-pentapeptide-transferase (EC 2.7.8.13). Genes: mraY (DN745_09325, A0A2Z4FL28)
  UDP-N-acetyl-alpha-D-muramoyl-L-alanyl-gamma-D-glutamyl-meso-2,6-diaminopimeloyl-D-alanyl-D-alanine + di-trans,octa-cis-undecaprenyl phosphate = di-trans,octa-cis-undecaprenyl diphospho-N-acetyl-alpha-D-muramoyl-L-alanyl-D-glutamyl-meso-2,6-diaminopimeloyl-D-alanyl-D-alanine + UMP [RHEA:28386]
Member: undecaprenyldiphospho-muramoylpentapeptide beta-N-acetylglucosaminyltransferase (EC 2.4.1.227). Genes: murG (DN745_09315, A0A2Z4FLF0)
  di-trans,octa-cis-undecaprenyl diphospho-N-acetyl-alpha-D-muramoyl-L-alanyl-D-glutamyl-meso-2,6-diaminopimeloyl-D-alanyl-D-alanine + UDP-N-acetyl-alpha-D-glucosamine = di-trans,octa-cis-undecaprenyl diphospho-[N-acetyl-alpha-D-glucosaminyl-(1->4)]-N-acetyl-alpha-D-muramoyl-L-alanyl-D-glutamyl-meso-2,6-diaminopimeloyl-D-alanyl-D-alanine + UDP + H(+) [RHEA:31227]
Other members. Genes: DN745_01440 (A0A2Z4FHD9), DN745_03300 (A0A2Z4FHJ1), mviN (DN745_18260, A0A2Z4FQD6), DN745_17695 (A0A2Z4FQV5)

Pathway: peptidoglycan biosynthesis (cell wall biogenesis) in Bradymonas sediminis.
